L-tryptophan biosynthesis in Smittium culicis

Class: Amino-acid biosynthesis. Proteins placed by automatic annotation (unreviewed entries).

Sub-pathway: L-tryptophan from chorismate
Step 4 of 5: indole-3-glycerol-phosphate synthase (EC 4.1.1.48); anthranilate synthase (EC 4.1.3.27). Genes: AYI70_g9952 (A0A1R1X8T4), AYI70_g6397 (A0A1R1XQ40), AYI69_g6831 (A0A1R1XWF2), AYI69_g915 (A0A1R1YRR3)
  1-(2-carboxyphenylamino)-1-deoxy-D-ribulose 5-phosphate + H(+) = (1S,2R)-1-C-(indol-3-yl)glycerol 3-phosphate + CO2 + H2O [RHEA:23476]
  chorismate + L-glutamine = anthranilate + pyruvate + L-glutamate + H(+) [RHEA:21732]
Step 5 of 5: tryptophan synthase (EC 4.2.1.20). Genes: AYI70_g9131 (A0A1R1XCQ3)
  (1S,2R)-1-C-(indol-3-yl)glycerol 3-phosphate + L-serine = D-glyceraldehyde 3-phosphate + L-tryptophan + H2O [RHEA:10532]

Not placed at a step:
Other members. Genes: AYI69_g10528 (A0A1R1X569), AYI69_g10346 (A0A1R1X6B8), AYI70_g5361 (A0A1R1XUX7), AYI70_g5020 (A0A1R1XWK5), AYI69_g3679 (A0A1R1YJ09)
